A KEGG organism pathway
Organism: Nitrospirillum viridazoti (Prokaryotes > Bacteria > Alphaproteobacteria > Nitrospirillum)
Derived from the reference map by orthology, which does not show that the pathway is active here.

## Genes
* Y958_02855: 16S ribosomal RNA [K01977]
* Y958_04365: 16S ribosomal RNA [K01977]
* Y958_12085: 16S ribosomal RNA [K01977]
* Y958_24220: 16S ribosomal RNA [K01977]
* Y958_25950: 16S ribosomal RNA [K01977]
* Y958_02865: 23S ribosomal RNA [K01980]
* Y958_04380: 23S ribosomal RNA [K01980]
* Y958_12070: 23S ribosomal RNA [K01980]
* Y958_24235: 23S ribosomal RNA [K01980]
* Y958_25935: 23S ribosomal RNA [K01980]
* rrf (Y958_02860): 5S ribosomal RNA [K01985]
* rrf (Y958_04385): 5S ribosomal RNA [K01985]
* rrf (Y958_12065): 5S ribosomal RNA [K01985]
* rrf (Y958_24240): 5S ribosomal RNA [K01985]
* rrf (Y958_25930): 5S ribosomal RNA [K01985]
* Y958_12560: 30S ribosomal protein S1 [K02945]
* rpsB (Y958_08130): 30S ribosomal protein S2 [K02967]
* Y958_09200: 30S ribosomal protein S3 [K02982]
* Y958_06510: 30S ribosomal protein S4 [K02986]
* Y958_09145: 30S ribosomal protein S5 [K02988]
* Y958_18320: 30S ribosomal protein S6 [K02990]
* Y958_09250: 30S ribosomal protein S7 [K02992]
* rpsH (Y958_09160): 30S ribosomal protein S8 [K02994]
* Y958_07280: 30S ribosomal protein S9 [K02996]
* Y958_09235: 30S ribosomal protein S10 [K02946]
* Y958_09110: 30S ribosomal protein S11 [K02948]
* Y958_09255: 30S ribosomal protein S12 [K02950]
* Y958_09115: 30S ribosomal protein S13 [K02952]
* Y958_09165: 30S ribosomal protein S14 [K02954]
* Y958_13530: 30S ribosomal protein S15 [K02956]
* Y958_11015: 30S ribosomal protein S16 [K02959]
* Y958_09185: 30S ribosomal protein S17 [K02961]
* rpsR (Y958_18325): 30S ribosomal protein S18 [K02963]
* Y958_09210: 30S ribosomal protein S19 [K02965]
* Y958_12945: 30S ribosomal protein S20 [K02968]
* rpsU (Y958_09330): 30S ribosomal protein S21 [K02970]
* Y958_04070: 50S ribosomal protein L1 [K02863]
* Y958_09215: 50S ribosomal protein L2 [K02886]
* Y958_09230: 50S ribosomal protein L3 [K02906]
* Y958_09225: 50S ribosomal protein L4 [K02926]
* Y958_09170: 50S ribosomal protein L5 [K02931]
* Y958_09155: 50S ribosomal protein L6 [K02933]
* Y958_18330: 50S ribosomal protein L9 [K02939]
* Y958_04075: 50S ribosomal protein L10 [K02864]
* rplK (Y958_04065): 50S ribosomal protein L11 [K02867]
* Y958_04080: 50S ribosomal protein L7/L12 [K02935]
* Y958_07275: 50S ribosomal protein L13 [K02871]
* Y958_09180: 50S ribosomal protein L14 [K02874]
* Y958_09135: 50S ribosomal protein L15 [K02876]
* Y958_09195: 50S ribosomal protein L16 [K02878]
* Y958_09100: 50S ribosomal protein L17 [K02879]
* Y958_09150: 50S ribosomal protein L18 [K02881]
* Y958_11030: 50S ribosomal protein L19 [K02884]
* Y958_02230: 50S ribosomal protein L20 [K02887]
* rplU (Y958_11365): 50S ribosomal protein L21 [K02888]
* Y958_09205: 50S ribosomal protein L22 [K02890]
* Y958_09220: 50S ribosomal protein L23 [K02892]
* Y958_09175: 50S ribosomal protein L24 [K02895]
* Y958_03175: 50S ribosomal protein L25 [K02897]
* Y958_11360: 50S ribosomal protein L27 [K02899]
* Y958_00820: 50S ribosomal protein L28 [K02902]
* Y958_09190: 50S ribosomal protein L29 [K02904]
* Y958_09140: 50S ribosomal protein L30 [K02907]
* rpmE (Y958_09730): 50S ribosomal protein L31 [K02909]
* Y958_07225: 50S ribosomal protein L32 [K02911]
* rpmG (Y958_19535): 50S ribosomal protein L33 [K02913]
* Y958_01935: 50S ribosomal protein L34 [K02914]
* Y958_02225: 50S ribosomal protein L35 [K02916]
* Y958_09795: 50S ribosomal protein L36 [K02919]

The pathway described above: Ribosome - Nitrospirillum viridazoti
KEGG pathway nao03010
Class: Genetic Information Processing > Translation
